Organism: Aegilops tauschii
Source: MapMan bin assignment (PLAZA 5.0)

Type-II (6):
AET2Gv20428600, AET3Gv20734800, AET3Gv20787900, AET7Gv20449600, AET7Gv20766900, AET7Gv21081800

Oxidase (5):
AET2Gv20965600, AET2Gv20965700, AET2Gv20967100, AET2Gv20982300, AET3Gv20162700

Mitochondrial uncoupling protein (2):
AET3Gv20489400, AET4Gv20286200

MapMan bin: Cellular respiration > oxidative phosphorylation > alternative NAD(P)H dehydrogenase activities
Identifier: 2.4.2
Parent bin: Cellular respiration > oxidative phosphorylation
Child terms with annotated genes: Cellular respiration > oxidative phosphorylation > alternative NAD(P)H dehydrogenase activities > type-II NAD(P)H dehydrogenase activities (6); Cellular respiration > oxidative phosphorylation > alternative NAD(P)H dehydrogenase activities > alternative oxidase (AOx) (5); Cellular respiration > oxidative phosphorylation > alternative NAD(P)H dehydrogenase activities > mitochondrial uncoupling protein (PUMP) (2)
